One subsystem of SRR22360834_bin.10 (ParkinsonLab/Chicken_microbiome), a genome-scale metabolic model of Candidatus Heritagella intestinalis: 16 reactions and 3 genes.

1. Adenosine:phosphate alpha-D-ribosyltransferase, EC 2.4.2.1
   Phosphate + Adenosine <-> Ribose 1-phosphate + Adenine  (cytosol)
   Genes: k141_70396_447_1148

2. Deoxyadenosine:orthophosphate ribosyltransferase, EC 2.4.2.1
   Phosphate + Deoxyadenosine <-> Adenine + deoxyribose-1-phosphate  (cytosol)
   Genes: k141_70396_447_1148

3. Deoxyguanosine:orthophosphate ribosyltransferase, EC 2.4.2.2, 2.4.2.4
   Phosphate + Deoxyguanosine <-> Guanine + deoxyribose-1-phosphate  (cytosol)
   Genes: k141_70396_1607_2800 or k141_70396_447_1148

4. guanosine:phosphate alpha-D-ribosyltransferase, EC 2.4.2.1
   Phosphate + Guanosine <-> Ribose 1-phosphate + Guanine  (cytosol)
   Genes: k141_70396_447_1148

5. inosine:phosphate alpha-D-ribosyltransferase, EC 2.4.2.1
   Phosphate + Inosine <-> Ribose 1-phosphate + HYXN  (cytosol)
   Genes: k141_70396_447_1148

6. Deoxyinosine:orthophosphate ribosyltransferase, EC 2.4.2.2, 2.4.2.4
   Phosphate + Deoxyinosine <-> deoxyribose-1-phosphate + HYXN  (cytosol)
   Genes: k141_70396_1607_2800 or k141_70396_447_1148

7. deoxyuridine:orthophosphate 2-deoxy-D-ribosyltransferase, EC 2.4.2.2, 2.4.2.4
   Phosphate + Deoxyuridine <-> deoxyribose-1-phosphate + Uracil  (cytosol)
   Genes: k141_70396_1607_2800 or k141_70396_447_1148

8. purine-nucleoside:phosphate ribosyltransferase, EC 2.4.2.1
   Phosphate + Nebularine <-> Ribose 1-phosphate + Purine  (cytosol)
   Genes: k141_70396_447_1148

9. 1,2-Ethanediol:NAD+ oxidoreductase, EC 1.1.1.77
   NAD + 1,2-Ethanediol <-> H+ + NADH + Glycolaldehyde  (cytosol)
   Genes: k141_36751_2037_904

10. Propane-1,2-diol:NAD+ oxidoreductase, EC 1.1.1.77
   NAD + 1,2-Propanediol <-> H+ + NADH + L-Lactaldehyde  (cytosol)
   Genes: k141_36751_2037_904

11. L-Fuculose-1-phosphate lactaldehyde-lyase, EC 4.1.2.17
   L-Fuculose1-phosphate <-> Glycerone-phosphate + L-Lactaldehyde  (cytosol)

12. (S)-Propane-1,2-diol:NAD+ oxidoreductase, EC 1.1.1.77
   NAD + (2S)-propane-1,2-diol <-> H+ + NADH + L-Lactaldehyde  (cytosol)
   Genes: k141_36751_2037_904

13. N-Ribosylnicotinamide:orthophosphate ribosyltransferase, EC 2.4.2.1
   Phosphate + N-Ribosylnicotinamide -> H+ + Ribose 1-phosphate + Nicotinamide  (cytosol)
   Genes: k141_70396_447_1148

14. Nicotinate D-ribonucleoside:orthophosphate ribosyltransferase, EC 2.4.2.1
   Phosphate + Nicotinate D-ribonucleoside -> H+ + Ribose 1-phosphate + Niacin  (cytosol)
   Genes: k141_70396_447_1148

15. Xanthosine:orthophosphate ribosyltransferase, EC 2.4.2.1
   Phosphate + Xanthosine -> Ribose 1-phosphate + XAN  (cytosol)
   Genes: k141_70396_447_1148

16. (R)-Propane-1,2-diol:NAD+ oxidoreductase, EC 1.1.1.77
   NAD + (R)-1,2-Propanediol <-> H+ + NADH + D-Lactaldehyde  (cytosol)
   Genes: k141_36751_2037_904

Subsystem: PWY-8440